Organism: Kluyvera intermedia NCTC12125, genome GCF_900635475.1 (Gammaproteobacteria); 1 of 7 orthologous groups of one pathway present.

- DotG, Type IVB secretion/DNA transfer system protein DotG/IcmE, contains pentapeptide repeats (COG1357): EL028_RS08470 (WP_062778357.1, 215 aa)
Not found in this genome: DotC (COG6034), DotD (COG6035), DotE (COG6036), DotF (COG6037), DotH (COG6038), DotN (COG6039)

Pathway or system: Type IVB secretion/DNA transfer system.
